Caldifermentibacillus hisashii isolate FSL K6-5071
==================================================

Carbohydrate-active enzymes of this genome, by CAZy family (locus or protein name [GenBank protein]).
Taxonomy ID: 996558
Lineage: cellular organisms; Bacteria; Bacillati; Bacillota; Bacilli; Caryophanales; Bacillaceae; Caldifermentibacillus
Glycoside Hydrolases (GH) in 37 proteins; GlycosylTransferases (GT) in 25 proteins; Carbohydrate Esterases (CE) in 5 proteins; Carbohydrate-Binding Modules (CBM) in 12 proteins

GH1 (3): NSS59_16760 [WYN41347.1]; NSS59_16505 [WYN41298.1]; NSS59_15065 [WYN41030.1]
GH2 (2): NSS59_02770 [WYN42209.1]; NSS59_13060 [WYN40679.1]
GH3 (3): NSS59_04770 [WYN42567.1]; NSS59_04775 [WYN42568.1]; NSS59_13375 [WYN40737.1]
GH4 (2): NSS59_09870 [WYN40090.1]; NSS59_13025 [WYN40673.1]
GH13 (3): NSS59_00505 [WYN41802.1]; NSS59_18020 [WYN41579.1]; NSS59_06470 [WYN42870.1]
GH20 (1): NSS59_13085 [WYN40683.1]
GH23 (1): NSS59_06595 [WYN42895.1]
GH27 (1): NSS59_02620 [WYN42182.1]
GH31 (1): NSS59_02825 [WYN42220.1]
GH33 (1): NSS59_00410 [WYN41783.1]
GH36 (2): NSS59_13070 [WYN40680.1]; NSS59_02775 [WYN42210.1]
GH43 (3): NSS59_02600 [WYN42178.1]; NSS59_02605 [WYN42179.1]; NSS59_02630 [WYN42184.1]
GH43+CBM91 (1): NSS59_02655 [WYN42189.1]
GH51 (2): NSS59_02615 [WYN42181.1]; NSS59_02565 [WYN42172.1]
GH65 (2): NSS59_00500 [WYN41801.1]; NSS59_17970 [WYN41570.1]
GH73 (2): NSS59_17330 [WYN41450.1]; NSS59_17370 [WYN41458.1]
GH78 (1): NSS59_17850 [WYN41547.1]
GH146 (1): NSS59_02610 [WYN42180.1]
GH170 (1): NSS59_16375 [WYN41277.1]
GH172 (1): NSS59_16795 [WYN41354.1]
GT2 (9): NSS59_15770 [WYN41164.1]; NSS59_04785 [WYN42570.1]; NSS59_01615 [WYN41989.1]; NSS59_15670 [WYN41146.1]; NSS59_18270 [WYN41625.1]; NSS59_06690 (fragment) [WYN42914.1]; NSS59_15685 [WYN41149.1]; NSS59_17400 [WYN41464.1]; NSS59_09715 [WYN40060.1]
GT4 (6): NSS59_09700 [WYN40057.1]; NSS59_17380 [WYN41460.1]; NSS59_17405 [WYN41465.1]; NSS59_10765 (BshA) [WYN40255.1]; NSS59_15680 [WYN41148.1]; NSS59_09710 [WYN40059.1]
GT8 (1): NSS59_18330 [WYN41635.1]
GT26 (1): NSS59_17335 [WYN41451.1]
GT28 (2): NSS59_07850 (MurG) [WYN43127.1]; NSS59_10315 [WYN40169.1]
GT51 (3): NSS59_10695 [WYN40241.1]; NSS59_17860 [WYN41549.1]; NSS59_13460 [WYN40753.1]
GT119 (3): NSS59_02905 [WYN42235.1]; NSS59_07655 [WYN43090.1]; NSS59_07845 (SpovE) [WYN43126.1]
CE4 (4): NSS59_04465 (PdaA) [WYN43477.1]; NSS59_08520 [WYN43252.1]; NSS59_02685 [WYN42194.1]; NSS59_00955 (PdaB) [WYN41877.1]
CE9 (1): NSS59_16195 (NagA) [WYN41244.1]
CBM34+GH13 (1): NSS59_00460 [WYN41793.1]
CBM50 (6): NSS59_07480 [WYN43500.1]; NSS59_11620 [WYN40412.1]; NSS59_18605 [WYN41687.1]; NSS59_12325 (SafA) [WYN40543.1]; NSS59_12570 [WYN40588.1]; NSS59_11020 [WYN40303.1]
CBM50+CBM50 (1): NSS59_16675 [WYN41330.1]
CBM50+CBM50+CBM50+CBM50 (1): NSS59_07315 [WYN43026.1]
CBM50+CBM50+CBM50+GH18 (1): NSS59_13310 [WYN40724.1]
CBM50+CBM50+GH18 (1): NSS59_00105 [WYN41726.1]